Glycine and Serine Metabolism in Streptacidiphilus oryzae TH49
Subsystem of EMBL GEMs Streptacidiphilus oryzae TH49, a genome-scale metabolic model of Streptacidiphilus oryzae TH49. It holds 8 reactions and 12 genes.
The model file names no subsystems; reactions are grouped by the subsystem or pathway that their identifiers have in BiGG, VMH, KEGG or MetaCyc, so a group may be only a fragment of its pathway.

1. D-serine dehydrogenase
   NADP+ + D-Serine <=> 2-Aminomalonate semialdehyde + H+ + NADPH  (cytosol)
   Genes: WP_037577943.1

2. L-serine dehydrogenase, EC 1.1.1.276
   NADP+ + L-Serine <=> 2-Aminomalonate semialdehyde + H+ + NADPH  (cytosol)
   Genes: WP_037577943.1

3. Phosphoglycerate dehydrogenase, EC 1.1.1.95
   3-Phospho-D-glycerate + NAD+ => 3-Phosphohydroxypyruvate + H+ + NADH  (cytosol)
   Genes: WP_037572577.1

4. Phosphoserine transaminase, EC 2.6.1.52
   3-Phosphohydroxypyruvate + L-Glutamate => 2-Oxoglutarate + O-Phospho-L-serine  (cytosol)
   Genes: WP_037573661.1

5. Phosphoserine phosphatase (L-serine), EC 3.1.3.3
   H2O + O-Phospho-L-serine => Phosphate + L-Serine  (cytosol)
   Genes: WP_037571574.1 or WP_037574871.1

6. Glycine hydroxymethyltransferase, reversible, EC 2.1.2.1
   L-Serine + 5,6,7,8-Tetrahydrofolate <=> Glycine + H2O + 5,10-Methylenetetrahydrofolate  (cytosol)
   Genes: WP_037572671.1 or WP_037572795.1 or WP_037575527.1

7. L-serine deaminase, EC 4.3.1.19
   L-Serine => Ammonium + Pyruvate  (cytosol)
   Genes: WP_037573399.1 or WP_037579669.1 or WP_084704734.1

8. L-threonine dehydrogenase, EC 1.1.1.103
   NAD+ + L-Threonine => L-2-Amino-3-oxobutanoate + H+ + NADH  (cytosol)
   Genes: WP_037573388.1